Organism: Bacteroides stercoris ATCC 43183
Category: Metabolite Pathway / Metabolic
Propagated by homology from SMP0002076

## Description
Most bacteria, including Escherichia coli, are composed of murein which protects and stabilizes the cell wall. Over half of the murein is broken down by Escherichia coli and recycled for the next generation. The main muropeptide is GlcNAc-anhydro-N-acetylmuramic acid (anhMurNAc)-l-Ala-γ-d-Glu-meso-Dap-d-Ala which enters the cytoplasm by AmpG protein. The peptide is then released from the muropeptide. 1,6-Anhydro-N-acetylmuramic acid (anhMurNAc) is recycled by its conversion to N-acetylglucosamine-phosphate (GlcNAc-P). The sugar is phosphorylated by anhydro-N-acetylmuramic acid kinase (AnmK) to produce MurNAc-P. Etherase cleaves MurNAc-P to produce N-acetyl-D-glucosamine 6-phosphate. The product can undergo further degradation or be recycled into peptidoglycan monomers. The pathway's final product is a peptidoglycan biosynthesis precursor, UDP-N-acetyl-α-D-muramate. The enzyme muropeptide ligase (mpl), attaches the recovered Ala-Glu-DAP tripeptide to the precursor UDP-N-acetyl-α-D-muramate to return to the peptide to the peptidoglycan biosynthetic pathway to synthesize the cell wall.

## Reactions among these elements
1. N-Acetylmuramate 6-phosphate + Water <=> N-Acetyl-D-Glucosamine 6-Phosphate + D-Lactic acid; enzyme: N-acetylmuramic acid 6-phosphate etherase
2. N-Acetyl-D-Glucosamine 6-Phosphate + Water => D-glucosamine 6-phosphate + Acetic acid; enzyme: N-acetylglucosamine-6-phosphate deacetylase
3. D-glucosamine 6-phosphate <=> Glucosamine-1P; enzyme: phosphoglucosamine mutase

## Proteins
N-acetylmuramic acid 6-phosphate etherase; N-acetylglucosamine-6-phosphate deacetylase; Phosphoglucosamine mutase; N-acetylmuramoyl-L-alanine amidase

## Genes in the diagram
BACSTE_01305, BACSTE_00152, BACSTE_01599, BACSTE_02099, murQ, nagA, glmM

## Compounds and other labels in the diagram
1,6-anhydro-N-acetyl-β-muramate; Acetic acid; Acetyl-CoA; Adenosine diphosphate; Adenosine triphosphate; Coenzyme A; D-glucosamine 6-phosphate; D-Lactic acid; diphosphate; GlcNAc-1,6-anhMurNAc-L-Ala-?-D-Glu-DAP-D-Ala; Glucosamine-1P; Hydrogen Ion; L-Ala-γ-D-Glu-DAP-D-Ala; Lipopolysaccharide; N-Acetyl-D-glucosamine; N-Acetyl-D-Glucosamine 6-Phosphate; N-Acetyl-glucosamine 1-phosphate; N-acetyl-β-D-glucosamine(anhydrous)-N-acetylmuramate; N-Acetylmuramate 6-phosphate; Protein; Uridine diphosphate-N-acetylglucosamine; Uridine triphosphate; Water

Pathway: 1,6-Anhydro-N-acetylmuramic Acid Recycling (SMP0475088, PW496092)